DNA damage response > base excision repair (BER)
Miscanthus sinensis, MapMan bin assignment (PLAZA 5.0)

Identifier: 14.5
Parent bin: DNA damage response
Child terms with annotated genes: DNA damage response > base excision repair (BER) > formamidopyrimidine-DNA glycosylase (FPG1) (4); DNA damage response > base excision repair (BER) > apurinic/apyrimidinic (AP) endonuclease activities (7); DNA damage response > base excision repair (BER) > bifunctional glycosylase-lyase and endonuclease (NTH) (2); DNA damage response > base excision repair (BER) > oxoguanine DNA glycosylase (OGG1) (1); DNA damage response > base excision repair (BER) > methyladenine-DNA glycosylase (MAG) (2); DNA damage response > base excision repair (BER) > bifunctional DNA glycosylase/lyase (ROS1) (3); DNA damage response > base excision repair (BER) > DNA ligase (LIG1) (2); DNA damage response > base excision repair (BER) > DNA phosphatase (ZDP) (2); DNA damage response > base excision repair (BER) > DNA repair protein (XRCC1) (2); DNA damage response > base excision repair (BER) > flap structure-specific endonuclease (FEN1) (4); DNA damage response > base excision repair (BER) > uracil repair DNA glycosylase (UNG) (2)

DNA damage response > base excision repair (BER) > formamidopyrimidine-DNA glycosylase (FPG1) (4):
MisinT536000, Misin07G155000, Misin18G206700, Misin19G206900

DNA damage response > base excision repair (BER) > apurinic/apyrimidinic (AP) endonuclease activities (7):
Misin03G235200, Misin04G261200, Misin06G286000, MisinT036100, Misin07G177700, Misin06G285800, Misin05G302600

DNA damage response > base excision repair (BER) > bifunctional glycosylase-lyase and endonuclease (NTH) (2):
- Misin14G036200
- Misin15G047000

DNA damage response > base excision repair (BER) > oxoguanine DNA glycosylase (OGG1) (1):
Misin08G162200

DNA damage response > base excision repair (BER) > methyladenine-DNA glycosylase (MAG) (2):
- Misin07G508700
- Misin08G292800

DNA damage response > base excision repair (BER) > bifunctional DNA glycosylase/lyase (ROS1) (3):
Misin07G374100, Misin08G138700, Misin14G079500

DNA damage response > base excision repair (BER) > DNA ligase (LIG1) (2):
- Misin01G188300
- Misin02G189500

DNA damage response > base excision repair (BER) > DNA phosphatase (ZDP) (2):
- Misin06G255200
- Misin05G269200

DNA damage response > base excision repair (BER) > DNA repair protein (XRCC1) (2):
Misin18G034700 Misin19G031700

DNA damage response > base excision repair (BER) > flap structure-specific endonuclease (FEN1) (4):
Misin01G020000, Misin02G002800, Misin16G216100, Misin17G217500

DNA damage response > base excision repair (BER) > uracil repair DNA glycosylase (UNG) (2):
Misin11G246700, Misin12G271900
